Pentose phosphate pathway in unclassified Ruminococcaceae (metagenomic species pangenome msp_0393)
Subsystem of Gut microbiome atlas model msp_0393, a genome-scale metabolic model of unclassified Ruminococcaceae (metagenomic species pangenome msp_0393). It holds 18 reactions.
The model file names no subsystems; reactions are grouped by the subsystem or pathway that their identifiers have in BiGG, VMH, KEGG or MetaCyc, so a group may be only a fragment of its pathway.

reaction | equation | compartment | EC | gene rule | PMID
rxn00772: ATP:D-ribose 5-phosphotransferase | ATP + D-Ribose -> ADP + ribose-5-phosphate | cytosol | 2.7.1.15 | - | -
rxn00770: ATP:D-ribose-5-phosphate pyrophosphotransferase | ATP + ribose-5-phosphate -> AMP + PRPP | cytosol | 2.7.6.1 | - | -
rxn00777: D-Ribose-5-phosphate ketol-isomerase | ribose-5-phosphate <-> D-Ribulose5-phosphate | cytosol | 5.3.1.6 | - | -
rxn01115: 6-Phospho-D-gluconate:NADP+ 2-oxidoreductase (decarboxylating) | NADP + 6-Phospho-D-gluconate <-> NADPH + CO2 + D-Ribulose5-phosphate | cytosol | 1.1.1.44 | - | -
rxn01116: D-Ribulose-5-phosphate 3-epimerase | D-Ribulose5-phosphate <-> D-Xylulose5-phosphate | cytosol | 5.1.3.1 | - | -
rxn00778: D-Ribose 1,5-phosphomutase | Ribose 1-phosphate <-> ribose-5-phosphate | cytosol | 5.4.2.2, 5.4.2.7 | - | -
rxn01108: beta-D-Glucose:NAD+ 1-oxoreductase | NAD + beta-D-Glucose <-> NADH + H+ + Gluconolactone | cytosol | 1.1.1.47 | - | -
rxn01109: beta-D-Glucose:NADP+ 1-oxoreductase | NADP + beta-D-Glucose <-> NADPH + H+ + Gluconolactone | cytosol | 1.1.1.47 | - | -
rxn01123: ATP:2-dehydro-3-deoxy-D-gluconate 6-phosphotransferase | ATP + 2-keto-3-deoxygluconate -> ADP + 2-Keto-3-deoxy-6-phosphogluconate | cytosol | 2.7.1.45 | - | -
rxn03884: 2-dehydro-3-deoxy-D-gluconate-6-phosphate | 2-Keto-3-deoxy-6-phosphogluconate <-> Pyruvate + Glyceraldehyde3-phosphate | cytosol | 4.1.2.14 | - | -
rxn00784: 2-Deoxy-D-ribose-5-phosphate acetaldehyde-lyase | deoxyribose-5-phosphate <-> Acetaldehyde + Glyceraldehyde3-phosphate | cytosol | 4.1.2.4 | - | -
rxn01200: Sedoheptulose-7-phosphate:D-glyceraldehyde-3-phosphate | Glyceraldehyde3-phosphate + Sedoheptulose7-phosphate -> ribose-5-phosphate + D-Xylulose5-phosphate | cytosol | 2.2.1.1 | - | -
rxn01333: Sedoheptulose-7-phosphate:D-glyceraldehyde-3-phosphate | Glyceraldehyde3-phosphate + Sedoheptulose7-phosphate <-> D-fructose-6-phosphate + D-Erythrose4-phosphate | cytosol | 2.2.1.2 | - | -
rxn01275: ATP:D-Gluconate 6-phosphotransferase | ATP + GLCN -> ADP + 6-Phospho-D-gluconate | cytosol | 2.7.1.12 | - | -
rxn01986: 2-Deoxy-D-ribose 1-phosphate 1,5-phosphomutase | deoxyribose-1-phosphate <-> deoxyribose-5-phosphate | cytosol | 5.4.2.7 | - | -
rxn01987: Deoxyribokinase | ADP + deoxyribose-5-phosphate <-> ATP + Thyminose | cytosol | 2.7.1.15 | - | -
rxn14108: glyceraldehyde ferredoxin oxidoreductase | H2O + D-Glyceraldehyde + Oxidizedferredoxin <-> H+ + Glycerate + Reducedferredoxin | cytosol | 1.2.7.5 | - | -
rxn08647: glycerate kinase | ATP + Glycerate -> ADP + 2-Phospho-D-glycerate | cytosol | 2.7.1.31 | - | -